Organism: Solanum tuberosum

Inferred computationally, by protein orthology, from the curated rice pathway; names of forms and residue numbers follow that pathway's proteins.

Steps in order:

Step 1. Aromatic-L-amino-acid decarboxylase
Inputs: L-Trp
Outputs: CO2 + tryptamine
Location: cytosol
Enzyme or catalyst: Tryptophan decarboxylase, aromatic-L-amino-acid decarboxylase activity (EC 4.1.1.28)
Where:
  L-Trp = L-tryptophan zwitterion
  Tryptophan decarboxylase = any of Homologues of Tryptophan decarboxylase (LOC_OS08G04560.1), Homologues of Tryptophan decarboxylase (LOC_OS05G43510.1), LOC102588273
  Homologues of Tryptophan decarboxylase (LOC_OS08G04560.1) = any of LOC102592946, PGSC0003DMG400018359, PGSC0003DMG400005444, PGSC0003DMG400018357
  Homologues of Tryptophan decarboxylase (LOC_OS05G43510.1) = any of PGSC0003DMG400014863, LOC102594238, LOC102580311
Followed by: step 2
Leads on, in another pathway, to: tryptamine+H2O+O2->ammonia+indole acetaldehyde+H2O2; tryptamine+O2+NADPH->N-hydroxyl-tryptamine+H2O+NADP+

Step 2. Strictosidine synthase
Inputs: tryptamine + secologanin
Outputs: strictosidine + H2O
Location: cytosol
Enzyme or catalyst: strictosidine synthase, strictosidine synthase activity (EC 3.5.99.13)
Where:
  strictosidine = 3alpha(S)-strictosidine
  strictosidine synthase = any of LOC102588958, Homologues of strictosidine synthase (LOC_OS03G53950.1), LOC102597874, LOC102599193, PGSC0003DMG402018893
  Homologues of strictosidine synthase (LOC_OS03G53950.1) = any of LOC102582023, LOC102605007

Members (14): LOC102580311, LOC102582023, LOC102588273, LOC102588958, LOC102592946, LOC102594238, LOC102597874, LOC102599193, LOC102605007, PGSC0003DMG400005444, PGSC0003DMG400014863, PGSC0003DMG400018357, PGSC0003DMG400018359, PGSC0003DMG402018893

Name of the pathway: Secologanin and strictosidine biosynthesis
Plant Reactome R-STU-1119438; GO: terpenoid biosynthetic process (GO:0016114)

Parent pathway: Secondary metabolism